EMBL GEMs Kushneria marisflavi SW32: Pyrimidine metabolism
Organism: Kushneria marisflavi SW32
4 reactions and 3 genes.
The model file names no subsystems; reactions are grouped by the subsystem or pathway that their identifiers have in BiGG, VMH, KEGG or MetaCyc, so a group may be only a fragment of its pathway.

- CTP + H+ + H2O -> Ammonium + UTP in the cytosol. DCTP deaminase (EC 3.5.4.13), encoded by WP_086899599.1.
- Cytidine + ITP -> CMP + H+ + IDP in the cytosol. ITP:cytidine 5'-phosphotransferase (EC 2.7.1.48), encoded by WP_086622348.1 or WP_086900812.1.
- H+ + IDP + Phosphoenolpyruvate -> ITP + Pyruvate in the cytosol. Pyruvate kinase(5) (EC 2.7.1.40), no gene assigned.
- ITP + Uridine -> H+ + IDP + UMP in the cytosol. Uridine kinase (ITP:Uridine) (EC 2.7.1.48), encoded by WP_086622348.1 or WP_086900812.1.

Genes: WP_086899599.1, WP_086622348.1, WP_086900812.1